Enterobacter sp. R-25

Carbohydrate-active enzymes of this genome, by CAZy family (locus or protein name [GenBank protein]).
Taxonomy ID: 3404057
Lineage: cellular organisms; Bacteria; Pseudomonadati; Pseudomonadota; Gammaproteobacteria; Enterobacterales; Enterobacteriaceae; Enterobacter; unclassified Enterobacter
Glycoside Hydrolases (GH) in 79 proteins; GlycosylTransferases (GT) in 44 proteins; Polysaccharide Lyases (PL) in 1 proteins; Carbohydrate Esterases (CE) in 5 proteins; Carbohydrate-Binding Modules (CBM) in 14 proteins

GH1 (7): ACN9MQ_16420 [XRW05158.1]; ACN9MQ_17745 [XRW05403.1]; ACN9MQ_00260 [XRW06384.1]; ACN9MQ_18255 [XRW05500.1]; ACN9MQ_18410 [XRW05529.1]; ACN9MQ_18550 (BglA) [XRW05554.1]; ACN9MQ_06880 [XRW07609.1]
GH2 (1): ACN9MQ_04905 [XRW07243.1]
GH3 (3): ACN9MQ_08475 (NagZ) [XRW07908.1]; ACN9MQ_09420 [XRW08080.1]; ACN9MQ_15080 (BglX) [XRW04908.1]
GH4 (3): ACN9MQ_09190 [XRW08039.1]; ACN9MQ_16635 [XRW05201.1]; ACN9MQ_00100 [XRW06354.1]
GH5 (1): ACN9MQ_02580 [XRW06804.1]
GH5+CBM35 (1): ACN9MQ_18415 [XRW05530.1]
GH8 (2): ACN9MQ_21600 (BcsZ) [XRW08608.1]; ACN9MQ_21640 [XRW06133.1]
GH13 (6): ACN9MQ_02305 (TreC) [XRW06758.1]; ACN9MQ_14165 (AmyA) [XRW04743.1]; ACN9MQ_11990 [XRW04348.1]; ACN9MQ_00820 [XRW06489.1]; ACN9MQ_10835 [XRW08344.1]; ACN9MQ_11290 (TreY) [XRW08429.1]
GH18 (1): ACN9MQ_09030 [XRW08008.1]
GH18+CBM5+CBM5 (1): ACN9MQ_07245 [XRW07680.1]
GH19 (1): ACN9MQ_08705 [XRW07948.1]
GH19+CBM73 (1): ACN9MQ_07255 [XRW07682.1]
GH20 (1): ACN9MQ_02325 [XRW06761.1]
GH23 (5): ACN9MQ_03075 (SltY) [XRW06897.1]; ACN9MQ_16770 (MltF) [XRW05228.1]; ACN9MQ_13310 (EmtA) [XRW04585.1]; ACN9MQ_18870 (MltC) [XRW08585.1]; ACN9MQ_07250 (IagB) [XRW07681.1]
GH23+CBM50+CBM50 (1): ACN9MQ_04080 (MltD) [XRW07083.1]
GH24 (2): ACN9MQ_21535 (fragment) [XRW06114.1]; ACN9MQ_19420 [XRW05718.1]
GH26 (1): ACN9MQ_08885 [XRW07982.1]
GH31 (3): ACN9MQ_22480 [XRW06278.1]; ACN9MQ_00430 (YicI) [XRW06414.1]; ACN9MQ_06905 [XRW07614.1]
GH32 (3): ACN9MQ_11390 [XRW08447.1]; ACN9MQ_02550 [XRW06799.1]; ACN9MQ_02540 [XRW06797.1]
GH36 (2): ACN9MQ_22375 [XRW06257.1]; ACN9MQ_19775 [XRW05786.1]
GH37 (2): ACN9MQ_13290 [XRW04581.1]; ACN9MQ_21520 [XRW06111.1]
GH38 (2): ACN9MQ_06420 (MngB) [XRW07525.1]; ACN9MQ_02285 [XRW06754.1]
GH42 (1): ACN9MQ_07925 [XRW07807.1]
GH43 (1): ACN9MQ_03615 [XRW06999.1]
GH43+CBM91 (1): ACN9MQ_02400 [XRW06774.1]
GH53 (1): ACN9MQ_07920 [XRW07806.1]
GH65 (1): ACN9MQ_11955 [XRW04341.1]
GH73 (2): ACN9MQ_00825 [XRW06490.1]; ACN9MQ_08340 (FlgJ) [XRW07882.1]
GH77 (1): ACN9MQ_21055 (MalQ) [XRW06024.1]
GH88 (2): ACN9MQ_06355 [XRW07513.1]; ACN9MQ_19110 [XRW05659.1]
GH102 (1): ACN9MQ_18120 (MltA) [XRW05477.1]
GH103 (1): ACN9MQ_17665 (MltB) [XRW05388.1]
GH105 (1): ACN9MQ_13740 [XRW04666.1]
GH127 (1): ACN9MQ_00750 [XRW06475.1]
GH154 (2): ACN9MQ_06345 [XRW07511.1]; ACN9MQ_19120 [XRW05661.1]
GH186 (2): ACN9MQ_08185 (MdoG) [XRW07851.1]; ACN9MQ_10900 [XRW08356.1]
GHnc (3): ACN9MQ_14120 [XRW04734.1]; ACN9MQ_00130 [XRW06360.1]; ACN9MQ_14115 [XRW04733.1]
GT2 (12): ACN9MQ_14735 (WcaE) [XRW04844.1]; ACN9MQ_08190 (MdoH) [XRW07852.1]; ACN9MQ_00550 [XRW06437.1]; ACN9MQ_18965 (PgaC) [XRW05630.1]; ACN9MQ_21360 [XRW06083.1]; ACN9MQ_17235 [XRW05312.1]; ACN9MQ_00620 [XRW06451.1]; ACN9MQ_21610 (BcsA) [XRW06128.1]; ACN9MQ_14620 [XRW04822.1]; ACN9MQ_00540 [XRW06435.1]; ACN9MQ_14755 (WcaA) [XRW04848.1]; ACN9MQ_21435 (ArnC) [XRW08604.1]
GT4 (5): ACN9MQ_14615 [XRW04821.1]; ACN9MQ_14680 (WcaL) [XRW04834.1]; ACN9MQ_14710 (WcaI) [XRW04840.1]; ACN9MQ_00555 [XRW06438.1]; ACN9MQ_00560 [XRW06439.1]
GT5 (1): ACN9MQ_21095 (GlgA) [XRW06032.1]
GT9 (5): ACN9MQ_08985 [XRW08000.1]; ACN9MQ_00595 (RfaF) [XRW06446.1]; ACN9MQ_00615 [XRW06450.1]; ACN9MQ_00565 (RfaQ) [XRW06440.1]; ACN9MQ_00590 (RfaC) [XRW06445.1]
GT19 (1): ACN9MQ_03930 (LpxB) [XRW07059.1]
GT20 (1): ACN9MQ_13860 (OtsA) [XRW04689.1]
GT26 (1): ACN9MQ_21930 (WecG) [XRW06179.1]
GT28 (1): ACN9MQ_03515 (MurG) [XRW06980.1]
GT30 (1): ACN9MQ_00545 (WaaA) [XRW06436.1]
GT35 (2): ACN9MQ_21060 (MalP) [XRW06025.1]; ACN9MQ_21090 (GlgP) [XRW06031.1]
GT41 (1): ACN9MQ_14135 [XRW04737.1]
GT51 (4): ACN9MQ_20960 (MrcA) [XRW06005.1]; ACN9MQ_20095 (MtgA) [XRW05846.1]; ACN9MQ_03775 (MrcB) [XRW07028.1]; ACN9MQ_16620 (PbpC) [XRW05198.1]
GT56 (1): ACN9MQ_21940 [XRW06181.1]
GT73 (1): ACN9MQ_00580 [XRW06443.1]
GT83 (1): ACN9MQ_21420 (ArnT) [XRW06095.1]
GT84+GH189+GH94 (1): ACN9MQ_17260 [XRW05316.1]
GT119 (2): ACN9MQ_03510 (FtsW) [XRW06979.1]; ACN9MQ_06050 (MrdB) [XRW07462.1]
GT120 (1): ACN9MQ_21935 (WzyE) [XRW06180.1]
GT121 (1): ACN9MQ_00575 [XRW06442.1]
GTnc (1): ACN9MQ_14745 (WcaC) [XRW04846.1]
PL22 (1): ACN9MQ_18330 [XRW05514.1]
CE4+GH153 (1): ACN9MQ_18960 (PgaB) [XRW05629.1]
CE8 (1): ACN9MQ_06595 [XRW07553.1]
CE9 (2): ACN9MQ_06200 (NagA) [XRW07484.1]; ACN9MQ_19750 (NagA) [XRW05781.1]
CE11 (1): ACN9MQ_03545 (LpxC) [XRW06986.1]
CBM34+GH13 (1): ACN9MQ_04590 (MalZ) [XRW07181.1]
CBM48+GH13 (4): ACN9MQ_11285 (GlgX) [XRW08428.1]; ACN9MQ_21110 (GlgB) [XRW06035.1]; ACN9MQ_21105 (GlgX) [XRW06034.1]; ACN9MQ_11295 (TreZ) [XRW08430.1]
CBM50 (4): ACN9MQ_13650 (MepM) [XRW04649.1]; ACN9MQ_17880 (NlpD) [XRW05430.1]; ACN9MQ_05375 (LysM) [XRW07334.1]; ACN9MQ_18485 (ActS) [XRW05542.1]